# Cobalamin transport and metabolism - Mustela nigripes (black-footed ferret)
KEGG pathway mnp04980
Organism: Mustela nigripes (black-footed ferret) (Eukaryotes > Animals > Mammals > Carnivora)
Genes are placed on KEGG's reference pathway by orthology. The organism may not use every step.
Class: Organismal Systems > Digestive system

## Interactions and regulation (reference wiring, genes placed by orthology)
- Key: -> activation, -| inhibition, => induced expression, =| repressed expression, --- binding, -+- dissociation, ..> indirect effect, -/- lost interaction, ... state change.
- TCN1 --- Cyanocobalamin/Methylcobalamin/Cobamide coenzyme
- ZNF76/ZNF143 --- HCFC1
- ZNF76/ZNF143 is linked to THAP11 (relation type not given)
- HCFC1 => MMACHC
- MMAB -> Cob(II)alamin (binding/association)
- Cobamide coenzyme -> MMUT
- Cobamide coenzyme --- MMAA
- MMAA --- MMUT
- CBLIF --- Cyanocobalamin/Methylcobalamin/Cobamide coenzyme
- TCN2 --- Cyanocobalamin/Methylcobalamin/Cobamide coenzyme
- TCN2 --- CD320
- CD320 --- TCN2
- TCN2 -+- Cyanocobalamin/Methylcobalamin/Cobamide coenzyme
- Hydroxocobalamin/Cyanocobalamin/Methylcobalamin -> MMACHC (binding/association)
- Cob(II)alamin --- MMADHC
- Cob(II)alamin -> MMADHC (binding/association)
- MMADHC ... Cob(II)alamin
- [Methionine synthase]-cob(II)alamin -> MTRR (binding/association)

## Genes
- MTR (132016197): methionine synthase isoform X1 [K00548; EC 2.1.1.13]
- MTRR (132028202): methionine synthase reductase isoform X1 [K00597; EC 1.16.1.8]
- MMAB (132023264): corrinoid adenosyltransferase MMAB isoform X1 [K00798; EC 2.5.1.17]
- MMUT (132017980): methylmalonyl-CoA mutase, mitochondrial [K01847; EC 5.4.99.2]
- ABCD4 (132000174): lysosomal cobalamin transporter ABCD4 isoform X1 [K05678; EC 7.6.2.8]
- CD320 (132009673): CD320 antigen [K06734]
- MMAA (132013627): GTPase [K07588; EC 3.6.5.-]
- PRDX1 (132000797): peroxiredoxin-1 [K13279; EC 1.11.1.24]
- 132013179: peroxiredoxin-1 [K13279; EC 1.11.1.24]
- 132014088: peroxiredoxin-1-like [K13279; EC 1.11.1.24]
- CBLIF (132008351): gastric intrinsic factor [K14615]
- LMBRD1 (132017938): LMBR1 domain-containing protein 1 [K14617]
- MMACHC (132000796): cyanocobalamin reductase / alkylcobalamin dealkylase isoform X1 [K14618; EC 1.16.1.6, 2.5.1.151]
- TCN2 (132023335): transcobalamin-2 [K14619]
- HCFC1 (132007437): host cell factor 1 isoform X1 [K14966]
- ZNF76 (132017909): zinc finger protein 143/76 [K20828]
- ZNF143 (132023184): zinc finger protein 143/76 [K20828]
- THAP11 (132005980): THAP domain-containing protein 11 [K23211]
- TCN1 (132020635): transcobalamin-1 [K25741]
- MMADHC (132013737): cobalamin trafficking protein CblD [K26006]
